Organism: Scrofimicrobium canadense. Proteins placed by automatic annotation (unreviewed entries).

Sub-pathway: CoA from (R)-pantothenate
Step 1 of 5: pantothenate kinase (EC 2.7.1.33). Genes: coaA (FYJ24_03165, A0A6N7W5I7)
  (R)-pantothenate + ATP = (R)-4'-phosphopantothenate + ADP + H(+) [RHEA:16373]
Step 3 of 5: phosphopantothenoylcysteine decarboxylase (EC 4.1.1.36); phosphopantothenate--cysteine ligase (CTP) (EC 6.3.2.5). Genes: coaBC (FYJ24_03875, A0A6N7VQ93)
  N-[(R)-4-phosphopantothenoyl]-L-cysteine + H(+) = (R)-4'-phosphopantetheine + CO2 [RHEA:16793]
  (R)-4'-phosphopantothenate + L-cysteine + CTP = N-[(R)-4-phosphopantothenoyl]-L-cysteine + CMP + diphosphate + H(+) [RHEA:19397]
Step 4 of 5: pantetheine-phosphate adenylyltransferase (EC 2.7.7.3). Genes: coaD (FYJ24_02555, A0A6N7W2N1)
  (R)-4'-phosphopantetheine + ATP + H(+) = 3'-dephospho-CoA + diphosphate [RHEA:19801]
Step 5 of 5: dephospho-CoA kinase (EC 2.7.1.24). Genes: coaE (FYJ24_04250, A0A6N7VQF5)
  3'-dephospho-CoA + ATP = ADP + CoA + H(+) [RHEA:18245]

Pathway: coenzyme A biosynthesis (cofactor biosynthesis) in Scrofimicrobium canadense.
